MapMan bin: Solute transport > carrier-mediated transport
Species: Erigeron canadensis
Database: MapMan bin assignment (PLAZA 5.0)
Identifier: 24.2
Parent bin: Solute transport
Child terms with annotated genes: Solute transport > carrier-mediated transport > DMT superfamily (114); Solute transport > carrier-mediated transport > OPT family (20); Solute transport > carrier-mediated transport > ZIP family (18); Solute transport > carrier-mediated transport > VIT family (14); Solute transport > carrier-mediated transport > solute transporter (MTCC) (74); Solute transport > carrier-mediated transport > maltose transporter (MEX) (1); Solute transport > carrier-mediated transport > anion channel / anion:proton antiporter (CLC) (8); Solute transport > carrier-mediated transport > nucleoside transporter (ENT) (9); Solute transport > carrier-mediated transport > phosphate transporter (PHT2) (1); Solute transport > carrier-mediated transport > glycerate:glycolate transporter (PLGG1) (1); Solute transport > carrier-mediated transport > potassium/sodium cation transporter (HKT) (2); Solute transport > carrier-mediated transport > MFS superfamily (206); Solute transport > carrier-mediated transport > manganese/calcium cation transporter (BICAT) (5); Solute transport > carrier-mediated transport > fatty acid transporter (FAX) (2); Solute transport > carrier-mediated transport > MPC pyruvate carrier complex (4); Solute transport > carrier-mediated transport > plastidial nitrite transporter (NITR2) (1); Solute transport > carrier-mediated transport > plastidial iron permease (PIC1) (2); Solute transport > carrier-mediated transport > choline transporter (CHER/CTL1) (3); Solute transport > carrier-mediated transport > APC superfamily (154); Solute transport > carrier-mediated transport > MOP superfamily (54); Solute transport > carrier-mediated transport > BART superfamily (29); Solute transport > carrier-mediated transport > TOC superfamily (26); Solute transport > carrier-mediated transport > IT superfamily (18); Solute transport > carrier-mediated transport > CPA superfamily (26); Solute transport > carrier-mediated transport > CDF superfamily (40)

Solute transport > carrier-mediated transport > DMT superfamily (114):
ECA233G4172 ECA232G4987 ECA246G4685 ECA233G5267 ECA240G4431 ECA238G2372 ECA247G1956 ECA233G0115 ECA236G2035 ECA232G1605 ECA246G1073 ECA234G2721 ECA247G0950 ECA233G3689 ECA248G2936 ECA233G3688 ECA247G2307 ECA234G2781 ECA246G1454 ECA233G5337 ECA246G2758 ECA247G2456 ECA240G3653 ECA234G3902 ECA240G2274
ECA240G4065 ECA233G1156 ECA234G0273 ECA248G1012 ECA248G2684 ECA240G0227 ECA246G0353 ECA247G0700 ECA248G0319 ECA246G3500 ECA234G0048 ECA236G1128 ECA246G0347 ECA246G4795 ECA234G3730 ECA238G1804 ECA233G3865 ECA247G2608 ECA232G3165 ECA233G5192 ECA248G2643 ECA236G2139 ECA246G4642 ECA246G1535 ECA248G2227
ECA233G1953 ECA246G4227 ECA233G5169 ECA236G3710 ECA246G2691 ECA248G1103 ECA246G4538 ECA248G3241 ECA234G1012 ECA233G6182 ECA246G4462 ECA240G3907 ECA246G4509 ECA233G3451 ECA233G1961 ECA236G2428 ECA234G1870 ECA233G1157 ECA247G1939 ECA233G1271 ECA233G4450 ECA234G2257 ECA246G3191 ECA233G3747 ECA236G0564
ECA240G1269 ECA246G0830 ECA238G0897 ECA246G3748 ECA236G3833 ECA246G0871 ECA246G4229 ECA246G0403 ECA246G1760 ECA238G1547 ECA232G1228 ECA234G3177 ECA246G0048 ECA238G3366 ECA247G3829 ECA232G4269 ECA247G2314 ECA238G3816 ECA233G1090 ECA233G3456 ECA234G1744 ECA233G5431 ECA240G2550 ECA236G4536 ECA233G5287
ECA233G4949 ECA234G1780 ECA233G3922 ECA232G5050 ECA233G1050 ECA236G4494 ECA236G0912 ECA240G0912 ECA238G0726 ECA240G0625 ECA236G1368 ECA240G1590 ECA234G1335 ECA238G2107

Solute transport > carrier-mediated transport > OPT family (20):
ECA232G4878, ECA232G2032, ECA233G2095, ECA246G0868, ECA232G0398, ECA246G4849, ECA232G0566, ECA246G4257, ECA234G1791, ECA236G2075, ECA233G5777, ECA232G0833, ECA246G3848, ECA246G1997, ECA233G0474, ECA248G2537, ECA246G1262, ECA246G0355, ECA246G4461, ECA246G1300

Solute transport > carrier-mediated transport > ZIP family (18):
- ECA232G1847
- ECA233G0542
- ECA233G2432
- ECA234G0270
- ECA234G1527
- ECA234G3358
- ECA236G2900
- ECA236G3357
- ECA236G4602
- ECA240G2730
- ECA240G3081
- ECA240G3139
- ECA246G1043
- ECA246G4369
- ECA246G4689
- ECA246G4890
- ECA248G2063
- ECA248G2273

Solute transport > carrier-mediated transport > VIT family (14):
ECA234G1523, ECA234G3318, ECA234G3953, ECA234G4549, ECA234G4680, ECA236G0786, ECA236G3590, ECA240G0970, ECA246G2041, ECA246G3690, ECA247G3257, ECA247G4040, ECA247G4087, ECA248G0992

Solute transport > carrier-mediated transport > solute transporter (MTCC) (74):
ECA240G3457, ECA232G4740, ECA238G1855, ECA246G1249, ECA238G2176, ECA238G0539, ECA234G4553, ECA246G2724, ECA248G2858, ECA232G1343, ECA247G3858, ECA240G2373, ECA234G1785, ECA248G0310, ECA238G2414, ECA238G1930, ECA248G0949, ECA240G3604, ECA248G3532, ECA248G1969, ECA247G0269, ECA234G0754, ECA232G3472, ECA232G2330, ECA234G3118,
ECA247G1523, ECA248G1175, ECA236G4176, ECA238G0134, ECA238G1356, ECA240G3180, ECA246G3940, ECA246G0332, ECA240G1567, ECA238G3041, ECA246G5023, ECA246G1686, ECA247G0720, ECA246G3421, ECA247G0308, ECA233G3823, ECA240G3922, ECA246G2988, ECA233G4593, ECA236G0134, ECA246G2099, ECA247G3985, ECA232G1139, ECA232G2182, ECA246G3390,
ECA233G1684, ECA238G4477, ECA248G0773, ECA232G1888, ECA246G5161, ECA233G1993, ECA232G4675, ECA247G3786, ECA232G4483, ECA247G1702, ECA246G3943, ECA232G0285, ECA233G4152, ECA246G3413, ECA247G2038, ECA238G1467, ECA238G2651, ECA236G4005, ECA236G3071, ECA234G0303, ECA238G1122, ECA248G1958, ECA248G1545, ECA234G1935

Solute transport > carrier-mediated transport > maltose transporter (MEX) (1):
ECA232G1465

Solute transport > carrier-mediated transport > anion channel / anion:proton antiporter (CLC) (8):
- ECA233G2860
- ECA240G1516
- ECA238G0600
- ECA236G1954
- ECA240G0830
- ECA246G2707
- ECA236G4682
- ECA232G1355

Solute transport > carrier-mediated transport > nucleoside transporter (ENT) (9):
ECA233G5090, ECA232G4357, ECA234G2338, ECA234G3131, ECA240G4206, ECA248G3930, ECA234G4280, ECA234G2516, ECA234G2470

Solute transport > carrier-mediated transport > phosphate transporter (PHT2) (1):
ECA233G5985

Solute transport > carrier-mediated transport > glycerate:glycolate transporter (PLGG1) (1):
- ECA233G2235

Solute transport > carrier-mediated transport > potassium/sodium cation transporter (HKT) (2):
- ECA236G2960
- ECA240G3827

Solute transport > carrier-mediated transport > MFS superfamily (206):
ECA238G4012, ECA240G1871, ECA246G3792, ECA233G3458, ECA233G3975, ECA236G0161, ECA234G4241, ECA240G1312, ECA234G1709, ECA248G3716, ECA238G2155, ECA232G2431, ECA247G2255, ECA240G3670, ECA240G0113, ECA247G3992, ECA232G4106, ECA240G2146, ECA240G2329, ECA236G4875, ECA248G2508, ECA240G4758, ECA236G4117, ECA233G4075, ECA236G2465,
ECA248G0060, ECA236G0906, ECA238G1166, ECA247G0675, ECA247G0847, ECA246G2334, ECA246G2548, ECA232G0265, ECA236G2394, ECA246G3194, ECA247G3524, ECA247G4070, ECA236G0330, ECA232G0464, ECA236G3514, ECA248G1656, ECA248G0363, ECA238G3348, ECA246G3130, ECA232G3394, ECA246G0346, ECA247G0992, ECA247G0296, ECA238G1739, ECA232G4280,
ECA236G2693, ECA236G0003, ECA248G3466, ECA232G0686, ECA247G3089, ECA233G6034, ECA240G4125, ECA246G4303, ECA247G1599, ECA232G3250, ECA236G2144, ECA233G0020, ECA234G3835, ECA236G2849, ECA236G0940, ECA248G3458, ECA233G2976, ECA232G1933, ECA233G2072, ECA247G3872, ECA234G3352, ECA232G2609, ECA233G5134, ECA236G4660, ECA248G2924,
ECA234G3597, ECA234G1682, ECA246G1186, ECA248G3429, ECA240G2641, ECA233G5683, ECA236G1564, ECA248G1115, ECA247G0169, ECA233G5082, ECA234G2856, ECA247G3183, ECA234G0423, ECA232G2548, ECA238G2838, ECA246G4999, ECA232G2358, ECA240G2594, ECA246G2018, ECA236G4695, ECA233G1572, ECA234G3095, ECA248G3016, ECA232G4768, ECA233G3606,
ECA238G3286, ECA233G6148, ECA238G0849, ECA240G4188, ECA233G4741, ECA233G2083, ECA248G2511, ECA234G0566, ECA240G1336, ECA247G1706, ECA236G3985, ECA233G3039, ECA234G0940, ECA232G3866, ECA233G2640, ECA232G2179, ECA232G3443, ECA247G3546, ECA238G4742, ECA240G0941, ECA246G3540, ECA247G3926, ECA238G1217, ECA236G0174, ECA246G0540,
ECA233G6091, ECA233G0709, ECA232G4114, ECA191G0003, ECA232G3942, ECA240G4112, ECA236G1283, ECA236G1286, ECA248G2197, ECA240G1995, ECA246G5220, ECA234G3175, ECA233G3721, ECA238G1962, ECA248G2406, ECA232G2624, ECA236G4713, ECA248G3310, ECA246G5036, ECA248G0936, ECA236G0428, ECA233G3741, ECA232G1295, ECA246G0087, ECA248G0435,
ECA232G4422, ECA248G1681, ECA246G2264, ECA248G3838, ECA247G0592, ECA238G4616, ECA236G2327, ECA238G2756, ECA248G1826, ECA246G1824, ECA248G2492, ECA234G2661, ECA236G4908, ECA234G0588, ECA232G3084, ECA232G0717, ECA247G2201, ECA232G2459, ECA234G1091, ECA246G4802, ECA246G4922, ECA234G1044, ECA233G2216, ECA247G2421, ECA247G2436,
ECA236G0414, ECA247G1285, ECA232G2368, ECA233G5893, ECA246G3397, ECA232G1715, ECA234G4416, ECA233G4258, ECA234G2533, ECA232G3463, ECA240G2581, ECA234G1761, ECA232G4231, ECA232G0430, ECA247G1715, ECA248G2026, ECA240G3134, ECA236G2768, ECA236G3153, ECA248G1911, ECA246G4641, ECA246G4402, ECA248G2669, ECA232G2849, ECA236G2246,
ECA238G4643, ECA240G3154, ECA246G5321, ECA236G0876, ECA240G0630, ECA236G3340

Solute transport > carrier-mediated transport > manganese/calcium cation transporter (BICAT) (5):
- ECA232G1713
- ECA233G1121
- ECA234G3415
- ECA238G3497
- ECA246G4100

Solute transport > carrier-mediated transport > fatty acid transporter (FAX) (2):
ECA236G1052, ECA247G3713

Solute transport > carrier-mediated transport > MPC pyruvate carrier complex (4):
ECA247G2677, ECA232G2347, ECA232G5020, ECA248G1809

Solute transport > carrier-mediated transport > plastidial nitrite transporter (NITR2) (1):
- ECA247G3495

Solute transport > carrier-mediated transport > plastidial iron permease (PIC1) (2):
ECA240G4367, ECA234G3549

Solute transport > carrier-mediated transport > choline transporter (CHER/CTL1) (3):
- ECA236G2009
- ECA236G3466
- ECA236G4993

Solute transport > carrier-mediated transport > APC superfamily (154):
ECA228G0001 ECA232G0177 ECA232G0604 ECA232G0605 ECA232G0757 ECA232G0944 ECA232G1070 ECA232G1110 ECA232G1188 ECA232G1457 ECA232G1575 ECA232G1608 ECA232G1706 ECA232G1768 ECA232G1850 ECA232G2270 ECA232G2414 ECA232G2915 ECA232G2961 ECA232G2974 ECA232G2983 ECA232G3167 ECA232G3608 ECA232G3885 ECA232G4011
ECA232G4115 ECA232G4239 ECA232G4247 ECA232G4330 ECA232G4375 ECA232G4428 ECA232G4498 ECA232G4782 ECA232G4859 ECA232G4939 ECA232G5015 ECA233G0013 ECA233G0692 ECA233G0698 ECA233G0943 ECA233G1258 ECA233G1757 ECA233G1849 ECA233G2115 ECA233G3065 ECA233G3164 ECA233G3436 ECA233G3453 ECA233G3547 ECA233G3702
ECA233G3876 ECA233G4557 ECA233G4933 ECA233G5040 ECA234G0052 ECA234G0181 ECA234G0468 ECA234G0799 ECA234G1043 ECA234G2196 ECA234G2349 ECA234G2563 ECA234G2583 ECA234G2823 ECA234G3026 ECA234G3241 ECA234G4228 ECA234G4447 ECA236G0328 ECA236G0585 ECA236G0868 ECA236G1594 ECA236G1764 ECA236G2185 ECA236G2343
ECA236G2361 ECA236G2462 ECA236G2679 ECA236G3609 ECA236G4685 ECA238G0634 ECA238G1345 ECA238G1370 ECA238G1416 ECA238G1575 ECA238G1640 ECA238G2334 ECA238G2400 ECA238G2670 ECA238G2754 ECA238G2980 ECA238G3369 ECA238G3566 ECA238G3568 ECA238G4157 ECA238G4196 ECA238G4225 ECA238G4318 ECA238G4462 ECA238G4802
ECA240G1093 ECA240G1462 ECA240G3373 ECA240G3397 ECA240G3519 ECA240G3974 ECA240G4789 ECA246G0080 ECA246G0124 ECA246G0228 ECA246G0271 ECA246G0326 ECA246G0545 ECA246G0732 ECA246G0828 ECA246G0841 ECA246G1119 ECA246G1242 ECA246G1372 ECA246G1481 ECA246G1647 ECA246G1750 ECA246G1812 ECA246G2164 ECA246G2702
ECA246G3100 ECA246G3240 ECA246G3448 ECA246G3512 ECA246G4275 ECA246G4373 ECA246G5111 ECA246G5139 ECA247G0054 ECA247G0217 ECA247G0975 ECA247G1133 ECA247G1695 ECA247G2063 ECA247G2324 ECA247G2413 ECA247G2606 ECA247G2652 ECA247G2655 ECA247G2829 ECA247G3102 ECA247G3156 ECA247G3306 ECA247G3461 ECA247G3514
ECA247G3771 ECA248G1007 ECA248G1392 ECA248G3407

Solute transport > carrier-mediated transport > MOP superfamily (54):
ECA232G1864, ECA232G2280, ECA232G3078, ECA232G4334, ECA233G0122, ECA233G0221, ECA233G0688, ECA233G2048, ECA233G3551, ECA233G3605, ECA233G3619, ECA233G4778, ECA233G4878, ECA234G0411, ECA234G0682, ECA234G1454, ECA234G1549, ECA234G1835, ECA234G2337, ECA234G2486, ECA236G0667, ECA236G0706, ECA236G1167, ECA236G1253, ECA236G2375,
ECA236G3589, ECA236G4686, ECA238G2032, ECA238G2557, ECA238G4018, ECA240G2634, ECA240G2738, ECA240G2810, ECA240G3543, ECA246G0288, ECA246G1902, ECA246G2480, ECA246G4074, ECA246G4392, ECA246G4493, ECA246G4810, ECA246G4880, ECA247G0619, ECA247G1574, ECA247G2109, ECA247G2414, ECA247G2848, ECA247G3591, ECA247G3718, ECA248G1372,
ECA248G1457, ECA248G1967, ECA248G2610, ECA248G3159

Solute transport > carrier-mediated transport > BART superfamily (29):
ECA232G0803, ECA232G2841, ECA233G2289, ECA233G3503, ECA234G0075, ECA234G0636, ECA234G1223, ECA234G1528, ECA236G0189, ECA238G0876, ECA238G1055, ECA238G1146, ECA238G3155, ECA238G3311, ECA238G3528, ECA238G3753, ECA238G4562, ECA238G4637, ECA240G1417, ECA240G1917, ECA240G3303, ECA246G0596, ECA246G1616, ECA246G3343, ECA246G4622,
ECA247G1772, ECA247G2427, ECA248G0146, ECA248G3444

Solute transport > carrier-mediated transport > TOC superfamily (26):
ECA236G0969, ECA247G2248, ECA234G3988, ECA232G0111, ECA233G2437, ECA233G1485, ECA232G3939, ECA246G5231, ECA240G1669, ECA232G1364, ECA234G0418, ECA233G3429, ECA247G1431, ECA248G0733, ECA232G1235, ECA240G0267, ECA248G0459, ECA236G1602, ECA233G0359, ECA248G2733, ECA246G1703, ECA233G2887, ECA236G2949, ECA232G2677, ECA247G1113,
ECA248G0382

Solute transport > carrier-mediated transport > IT superfamily (18):
ECA232G2649, ECA232G4103, ECA232G4494, ECA233G1296, ECA233G2536, ECA233G2574, ECA234G0772, ECA234G1023, ECA234G3002, ECA236G2359, ECA238G1213, ECA238G1526, ECA238G2551, ECA240G0138, ECA240G2526, ECA246G2768, ECA246G3092, ECA248G2930

Solute transport > carrier-mediated transport > CPA superfamily (26):
ECA236G3271, ECA238G1501, ECA246G5146, ECA246G0061, ECA236G2295, ECA233G0682, ECA240G3725, ECA248G2897, ECA247G3119, ECA248G0887, ECA240G2803, ECA248G3397, ECA240G3826, ECA236G4009, ECA238G0315, ECA233G3186, ECA248G2106, ECA236G4976, ECA236G4393, ECA246G1598, ECA240G3261, ECA246G3356, ECA247G3031, ECA234G2339, ECA248G0632,
ECA240G2799

Solute transport > carrier-mediated transport > CDF superfamily (40):
ECA232G2299, ECA232G3794, ECA233G1092, ECA233G1923, ECA234G0619, ECA234G0892, ECA234G0898, ECA234G1524, ECA234G2654, ECA234G4843, ECA236G0595, ECA236G1630, ECA236G1678, ECA236G2575, ECA236G3592, ECA236G3932, ECA236G4328, ECA236G4839, ECA236G4859, ECA238G3360, ECA238G4219, ECA238G4658, ECA240G0048, ECA240G0277, ECA240G0685,
ECA240G0954, ECA240G1723, ECA240G2686, ECA240G3140, ECA240G3515, ECA240G4610, ECA240G4681, ECA246G1045, ECA246G4860, ECA247G2846, ECA248G0048, ECA248G0754, ECA248G2514, ECA248G2968, ECA248G3501
